EMBL GEMs Turneriella parva DSM 21527: Carbohydrates and related molecules
Organism: Turneriella parva DSM 21527
8 reactions and 5 genes.
The model file names no subsystems; reactions are grouped by the subsystem or pathway that their identifiers have in BiGG, VMH, KEGG or MetaCyc, so a group may be only a fragment of its pathway.

1. Aldehyde dehydrogenase  propanal  NAD (ALDD3)
   H2O + NAD+ + Propanal => 2 H+ + NADH + Propionate (n-C3:0)  (cytosol)
   Genes: WP_014801684.1 or WP_014804069.1

2. Aldehyde dehydrogenase  aminoacetaldehyde  NAD (ALDD31_1)
   H2O + NAD+ + Aminoacetaldehyde => Glycine + H+ + NADH  (cytosol)
   Genes: WP_014801684.1 or WP_014804069.1

3. Aldehyde dehydrogenase  hexanal  NAD (ALDD6), EC 1.2.1.3, 1.2.1.36, 1.2.1.48
   H2O + NAD+ + Hexanal => 2 H+ + Hexanoate (n-C6:0) + NADH  (cytosol)
   Genes: WP_014801684.1 or WP_014804069.1

4. Arabinose reductase (ARABRr), EC 1.1.1.2, 1.1.1.21
   L-Arabinose + H+ + NADPH <=> NADP+ + L Arabinitol  (cytosol)
   Genes: WP_014803128.1

5. Beta glucosidase  cellobiose (BG_CELLB), EC 3.2.1.21, 3.2.1.74
   H2O + Cellobiose => 2 D-Glucose  (extracellular space)
   Genes: WP_014801385.1

6. Beta glucosidase  methyl alpha D glucoside (BG_MADG), EC 3.2.1.21
   H2O + Alpha Methyl D glucoside => D-Glucose + Methanol  (extracellular space)
   Genes: WP_014801385.1

7. Beta glucosidase (BG_MBDG), EC 3.2.1.21
   H2O + Beta Methylglucoside => D-Glucose + Methanol  (extracellular space)
   Genes: WP_014801385.1

8. Maltodextrin glucosidase  dextrin (MLTG6)
   2 H2O + Dextrin => 2 D-Glucose  (cytosol)
   Genes: WP_014802295.1

Genes: WP_014801684.1, WP_014804069.1, WP_014803128.1, WP_014801385.1, WP_014802295.1